Gut microbiome atlas model msp_1245: Methane metabolism
Organism: Parvimonas sp. KA00067 (metagenomic species pangenome msp_1245)
5 reactions.
The model file names no subsystems; reactions are grouped by the subsystem or pathway that their identifiers have in BiGG, VMH, KEGG or MetaCyc, so a group may be only a fragment of its pathway.

1. rxn07849, EC 1.2.99.5
   H2O + Formylmethanofuran ⇌ Formate + Methanofuran  (cytosol)

2. Formate:NADP+ oxidoreductase, EC 1.2.1.43
   NADP + Formate → NADPH + CO2  (cytosol)

3. ATP:D-fructose-6-phosphate 1-phosphotransferase, EC 2.7.1.11
   ATP + D-fructose-6-phosphate → ADP + D-fructose-1,6-bisphosphate  (cytosol)

4. D-Fructose-1,6-bisphosphate 1-phosphohydrolase, EC 3.1.3.11
   H2O + D-fructose-1,6-bisphosphate → Phosphate + H+ + D-fructose-6-phosphate  (cytosol)

5. D-Fructose-1,6-bisphosphate D-glyceraldehyde-3-phosphate-lyase, EC 4.1.2.13
   D-fructose-1,6-bisphosphate ⇌ Glycerone-phosphate + Glyceraldehyde3-phosphate  (cytosol)